Ribosome 30S subunit in Halomicroarcula marina DT1

Genome GCF_024218775.1 (Euryarchaeota); 15 of 21 orthologous groups present.

- RpsB, Ribosomal protein S2 (COG0052): NJQ44_RS11485 (WP_254271491.1, 264 aa)
- RpsC, Ribosomal protein S3 (COG0092): NJQ44_RS13250 (WP_254271825.1, 299 aa)
- RpsD, Ribosomal protein S4 or related protein (COG0522): NJQ44_RS11535 (WP_254271498.1, 170 aa)
- RpsE, Ribosomal protein S5 (COG0098): NJQ44_RS13320 (WP_254271837.1, 212 aa)
- RpsG, Ribosomal protein S7 (COG0049): NJQ44_RS03335 (WP_254273265.1, 205 aa)
- RpsH, Ribosomal protein S8 (COG0096): NJQ44_RS13295 (WP_254271833.1, 130 aa)
- RpsI, Ribosomal protein S9 (COG0103): NJQ44_RS11505 (WP_254271493.1, 132 aa)
- RpsJ, Ribosomal protein S10 (COG0051): NJQ44_RS03395 (WP_135305362.1, 103 aa), NJQ44_RS06555 (WP_254273881.1, 110 aa)
- RpsK, Ribosomal protein S11 (COG0100): NJQ44_RS11530 (WP_254271497.1, 130 aa)
- RpsL, Ribosomal protein S12 (COG0048): NJQ44_RS03330 (WP_135305350.1, 142 aa)
- RpsM, Ribosomal protein S13 (COG0099): NJQ44_RS11540 (WP_254271499.1, 175 aa)
- RpsN, Ribosomal protein S14 (COG0199): NJQ44_RS13290 (WP_254271832.1, 59 aa)
- RpsO, Ribosomal protein S15P/S13E (COG0184): NJQ44_RS12765 (WP_254271731.1, 156 aa)
- RpsQ, Ribosomal protein S17 (COG0186): NJQ44_RS13265 (WP_254271828.1, 112 aa)
- RpsS, Ribosomal protein S19 (COG0185): NJQ44_RS13240 (WP_254271823.1, 140 aa)
Not found in this genome: RpsA (COG0539), RpsF (COG0360), RpsP (COG0228), RpsR (COG0238), RpsT (COG0268), RpsU (COG0828)
